IMP biosynthesis via de novo pathway in Prevotella micans F0438

Class: Purine metabolism. Proteins placed by automatic annotation (unreviewed entries).

Sub-pathway: N(1)-(5-phospho-D-ribosyl)glycinamide from 5-phospho-alpha-D-ribose 1-diphosphate
Step 2 of 2: phosphoribosylamine--glycine ligase (EC 6.3.4.13). Genes: purD (HMPREF9140_00529, H1Q0U1)
  5-phospho-beta-D-ribosylamine + glycine + ATP = N(1)-(5-phospho-beta-D-ribosyl)glycinamide + ADP + phosphate + H(+) [RHEA:17453]

Sub-pathway: N(2)-formyl-N(1)-(5-phospho-D-ribosyl)glycinamide from N(1)-(5-phospho-D-ribosyl)glycinamide (formate route)
Step 1 of 1: phosphoribosylglycinamide formyltransferase 2 (EC 6.3.1.21). Genes: purT (HMPREF9140_00542, H1Q0V4)
  N(1)-(5-phospho-beta-D-ribosyl)glycinamide + formate + ATP = N(2)-formyl-N(1)-(5-phospho-beta-D-ribosyl)glycinamide + ADP + phosphate + H(+) [RHEA:24829]

Sub-pathway: 5-amino-1-(5-phospho-D-ribosyl)imidazole from N(2)-formyl-N(1)-(5-phospho-D-ribosyl)glycinamide
Step 1 of 2: phosphoribosylformylglycinamidine synthase (EC 6.3.5.3). Genes: purL (HMPREF9140_01640, H1Q402)
  N(2)-formyl-N(1)-(5-phospho-beta-D-ribosyl)glycinamide + L-glutamine + ATP + H2O = 2-formamido-N(1)-(5-O-phospho-beta-D-ribosyl)acetamidine + L-glutamate + ADP + phosphate + H(+) [RHEA:17129]
Step 2 of 2: phosphoribosylformylglycinamidine cyclo-ligase (EC 6.3.3.1). Genes: HMPREF9140_01128 (H1Q2J0)
  2-formamido-N(1)-(5-O-phospho-beta-D-ribosyl)acetamidine + ATP = 5-amino-1-(5-phospho-beta-D-ribosyl)imidazole + ADP + phosphate + H(+) [RHEA:23032]

Sub-pathway: 5-amino-1-(5-phospho-D-ribosyl)imidazole-4-carboxylate from 5-amino-1-(5-phospho-D-ribosyl)imidazole (N5-CAIR route)
Step 2 of 2: 5-(carboxyamino)imidazole ribonucleotide mutase (EC 5.4.99.18). Genes: purE (HMPREF9140_00879, H1Q1U1)
  5-carboxyamino-1-(5-phospho-D-ribosyl)imidazole + H(+) = 5-amino-1-(5-phospho-D-ribosyl)imidazole-4-carboxylate [RHEA:13193]

Sub-pathway: 5-amino-1-(5-phospho-D-ribosyl)imidazole-4-carboxamide from 5-amino-1-(5-phospho-D-ribosyl)imidazole-4-carboxylate
Step 1 of 2: phosphoribosylaminoimidazolesuccinocarboxamide synthase (EC 6.3.2.6). Genes: purC (HMPREF9140_01125, H1Q2I7)
  5-amino-1-(5-phospho-D-ribosyl)imidazole-4-carboxylate + L-aspartate + ATP = (2S)-2-[5-amino-1-(5-phospho-beta-D-ribosyl)imidazole-4-carboxamido]succinate + ADP + phosphate + 2 H(+) [RHEA:22628]
Step 2 of 2: adenylosuccinate lyase (EC 4.3.2.2). Genes: HMPREF9140_00869 (H1Q1T1)
  (2S)-2-[5-amino-1-(5-phospho-beta-D-ribosyl)imidazole-4-carboxamido]succinate = 5-amino-1-(5-phospho-beta-D-ribosyl)imidazole-4-carboxamide + fumarate [RHEA:23920]
  N(6)-(1,2-dicarboxyethyl)-AMP = fumarate + AMP [RHEA:16853]
